Path2Models BMID000000140753: Tetracycline biosynthesis
Organism: Aspergillus flavus (strain ATCC 200026 / FGSC A1120 / NRRL 3357 / JCM 12722 / SRRC 167)
1 reaction and 1 gene.
The model assigns no subsystems; reactions are grouped by the KEGG pathway of their KEGG reaction, so a group may be only a fragment of its pathway. Arrows are two-way because the pipeline did not curate directions.

reaction | equation | compartment | EC | gene rule | PMID
Acetyl-CoA:carbon-dioxide ligase (ADP-forming) | H(+) + malonyl-CoA(5-) + ADP + phosphate ⇌ acetyl-CoA(4-) + ATP + bicarbonate | intracellular | 6.4.1.2 | AFLA_046360 | -